Organism: Pseudomonas moorei. Proteins placed by automatic annotation (unreviewed entries).

Sub-pathway: xanthine from guanine
Step 1 of 1: guanine deaminase (EC 3.5.4.3). Genes: SAMN04490195_3670 (A0A1H1GZZ7)
  guanine + H2O + H(+) = xanthine + NH4(+) [RHEA:14665]

Pathway: guanine degradation (purine metabolism) in Pseudomonas moorei.
